Organism: Microbispora bryophytorum. Proteins placed by automatic annotation (unreviewed entries).

Sub-pathway: 1,4-dihydroxy-2-naphthoate from chorismate
Step 2 of 7: 2-succinyl-5-enolpyruvyl-6-hydroxy-3-cyclohexene-1-carboxylic-acid synthase (EC 2.2.1.9). Genes: menD (GCM10011574_24270, A0A8H9LD35)
  isochorismate + 2-oxoglutarate + H(+) = 5-enolpyruvoyl-6-hydroxy-2-succinyl-cyclohex-3-ene-1-carboxylate + CO2 [RHEA:25593]
Step 6 of 7: 1,4-dihydroxy-2-naphthoyl-CoA synthase (EC 4.1.3.36). Genes: menB (GCM10011574_24280, A0A8H9LD16)
  2-succinylbenzoyl-CoA + H(+) = 1,4-dihydroxy-2-naphthoyl-CoA + H2O [RHEA:26562]

Not placed at a step:
Other members. Genes: menC (GCM10011574_51750, A0A8H9LD54)

Pathway: 1,4-dihydroxy-2-naphthoate biosynthesis (quinol/quinone metabolism) in Microbispora bryophytorum.
